Linoleic acid metabolism - Malus sylvestris (European crab apple)
KEGG pathway msyl00591
Organism: Malus sylvestris (European crab apple) (Eukaryotes > Plants > Eudicots > Rose family)
The steps and any description are KEGG's general ones. This genome's genes are matched to them by orthology.
Class: Metabolism > Lipid metabolism

Reactions:
  Phosphatidylcholine => Linoleate. Phosphatidylcholine + H2O <=> 1-Acyl-sn-glycero-3-phosphocholine + Linoleate (R07064, EC 3.1.1.4). Catalysed by secretory phospholipase A2: LOC126597403 (126597403), LOC126606347 (126606347); TAG lipase / steryl ester hydrolase / phospholipase A2 / LPA acyltransferase: SDP1 (126592791), 126598443.
  Linoleate => (9Z,11E)-(13S)-13-Hydroperoxyoctadeca-9,11-dienoic acid. Linoleate + Oxygen <=> (9Z,11E)-(13S)-13-Hydroperoxyoctadeca-9,11-dienoic acid (R03626, EC 1.13.11.12). Catalysed by lipoxygenase: 126616134.
  Linoleate => 9(S)-HPODE. Linoleate + Oxygen <=> 9(S)-HPODE (R07057, EC 1.13.11.58). Catalysed by linoleate 9S-lipoxygenase: 126619022, 126619026.
